Nucleotide excision repair - Neotabrizicola shimadae
KEGG pathway nsm03420
Organism: Neotabrizicola shimadae (Prokaryotes > Bacteria > Alphaproteobacteria > Neotabrizicola)
Genes are placed on KEGG's reference pathway by orthology. The organism may not use every step.
Class: Genetic Information Processing > Replication and repair

Genes:
- mfd (JO391_06110): transcription-repair coupling factor [K03723; EC 5.6.2.4]
- uvrA (JO391_07805): excinuclease ABC subunit UvrA [K03701]
- uvrB (JO391_09810): excinuclease ABC subunit UvrB [K03702]
- uvrC (JO391_12445): excinuclease ABC subunit UvrC [K03703]
- JO391_02320: UvrD-helicase domain-containing protein [K03657; EC 5.6.2.4]
- polA (JO391_10550): DNA polymerase I [K02335; EC 2.7.7.7]
- ligA (JO391_08345): NAD-dependent DNA ligase LigA [K01972; EC 6.5.1.2]
